Pyruvate metabolism in Amycolatopsis balhimycina FH 1894 DSM 44591
Subsystem of EMBL GEMs Amycolatopsis balhimycina FH 1894 DSM 44591, a genome-scale metabolic model of Amycolatopsis balhimycina FH 1894 DSM 44591. It holds 12 reactions and 14 genes.
The model file names no subsystems; reactions are grouped by the subsystem or pathway that their identifiers have in BiGG, VMH, KEGG or MetaCyc, so a group may be only a fragment of its pathway.

- Acetate + ATP <-> Acetyl phosphate + ADP in the cytosol. Acetate kinase (EC 2.7.2.15), encoded by WP_020639755.1.
- Acetate + ATP + CoA -> Acetyl-CoA + AMP + Diphosphate in the cytosol. Acetyl-CoA synthetase (EC 6.2.1.1), encoded by WP_020642027.1 or WP_020642850.1 or WP_020646762.1.
- Acetaldehyde + CoA + NAD+ <-> Acetyl-CoA + H+ + NADH in the cytosol. Acetaldehyde dehydrogenase (acetylating) (EC 1.2.1.10), encoded by WP_026469524.1.
- Acetol + H+ + NADPH -> (S)-Propane-1,2-diol + NADP+ in the cytosol. Aldose reductase (acetol), no gene assigned.
- L-Lactate <-> D-Lactate in the cytosol. Lactate racemase (EC 5.1.2.1), encoded by WP_020647108.1.
- D-Lactate + NAD+ <-> H+ + NADH + Pyruvate in the cytosol. D-lactate dehydrogenase (EC 1.1.1.28), encoded by WP_084641149.1.
- CoA + H+ + Pyruvate + Flavodoxin (oxidized) - obsolete -> Acetyl-CoA + CO2 + Flavodoxin (reduced) - obsolete in the cytosol. Pyruvate flavodoxin oxidoreductase (EC 1.2.7.-, 1.2.7.1), encoded by WP_020640286.1 and WP_020642637.1.
- Reduced glutathione + D-Lactaldehyde + NAD+ <-> H+ + (R)-S-Lactoylglutathione + NADH in the cytosol. D-Lactaldehyde NAD+ oxidoreductase (glutathione-formylating), encoded by WP_043792410.1.
- L-Lactate + 2 Ferricytochrome c -> Pyruvate + 2 Ferrocytochrome c C42H53FeN8O6S2 in the cytosol. L LACD, encoded by WP_020640357.1.
- H+ + Oxaloacetate -> CO2 + Pyruvate in the cytosol. Oxaloacetate decarboxylase (EC 4.1.1.3), encoded by WP_020644820.1.
- Acetaldehyde + H+ + NADH -> Ethanol + NAD+ in the cytosol. Alcohol dehydrogenase  reverse rxn  acetaldehyde   ethanol (EC 1.1.1.71), encoded by WP_020639357.1 or WP_043792410.1.
- Ethanol + NAD+ <-> Acetaldehyde + H+ + NADH in the cytosol. Alcohol dehydrogenase (ethanol) (EC 1.1.1.71), encoded by WP_020639357.1 or WP_020642937.1 or WP_043792410.1.

Genes: WP_026469524.1, WP_020639755.1, WP_020642027.1, WP_020642850.1, WP_020646762.1, WP_020639357.1, WP_043792410.1, WP_020642937.1, WP_020647108.1, WP_084641149.1, WP_020640357.1, WP_020644820.1, WP_020640286.1, WP_020642637.1